A KEGG organism pathway
Organism: Nocardia tengchongensis (Prokaryotes > Bacteria > Actinomycetota > Nocardia)
Genes are placed on KEGG's reference pathway by orthology. The organism may not use every step.

Reaction sequence 1
Step 1: Pyruvate + Thiamin diphosphate => 2-(alpha-Hydroxyethyl)thiamine diphosphate. Pyruvate + Thiamin diphosphate <=> 2-(alpha-Hydroxyethyl)thiamine diphosphate + CO2 (R00014, EC 1.2.4.1). Catalysed by pyruvate dehydrogenase E1 component subunit alpha: pdhA (KHQ06_16510), pdhA (KHQ06_23695); pyruvate dehydrogenase E1 component subunit beta: KHQ06_16505, KHQ06_23700; pyruvate dehydrogenase E1 component: aceE (KHQ06_15860).
Step 2: 2-(alpha-Hydroxyethyl)thiamine diphosphate + Enzyme N6-(lipoyl)lysine <=> [Dihydrolipoyllysine-residue acetyltransferase] S-acetyldihydrolipoyllysine + Thiamin diphosphate (R03270, EC 1.2.4.1). Catalysed by pyruvate dehydrogenase E1 component subunit alpha: pdhA; pyruvate dehydrogenase E1 component subunit beta: KHQ06_16505, KHQ06_23700; pyruvate dehydrogenase E1 component: aceE.
Step 3: [Dihydrolipoyllysine-residue acetyltransferase] S-acetyldihydrolipoyllysine => Acetyl-CoA + Enzyme N6-(dihydrolipoyl)lysine. Acetyl-CoA + Enzyme N6-(dihydrolipoyl)lysine <=> CoA + [Dihydrolipoyllysine-residue acetyltransferase] S-acetyldihydrolipoyllysine (R02569, EC 2.3.1.12). Catalysed by pyruvate dehydrogenase E2 component (dihydrolipoyllysine-residue acetyltransferase): KHQ06_16500, sucB (KHQ06_16695), KHQ06_23705.
  Alternative to steps 1-3: Pyruvate => Acetyl-CoA. Pyruvate + CoA + NAD+ <=> Acetyl-CoA + CO2 + NADH + H+ (R00209, EC 1.2.1.104). Catalysed by pyruvate dehydrogenase E1 component subunit alpha: pdhA; pyruvate dehydrogenase E1 component subunit beta: KHQ06_16505, KHQ06_23700; pyruvate dehydrogenase E1 component: aceE; dihydrolipoyl dehydrogenase: lpdA (KHQ06_03760), lpdA (KHQ06_16515); pyruvate dehydrogenase E2 component (dihydrolipoyllysine-residue acetyltransferase): KHQ06_16500, sucB, KHQ06_23705.
Step 4: Enzyme N6-(dihydrolipoyl)lysine <=> Enzyme N6-(lipoyl)lysine. Enzyme N6-(dihydrolipoyl)lysine + NAD+ <=> Enzyme N6-(lipoyl)lysine + NADH + H+ (R07618, EC 1.8.1.4). Catalysed by dihydrolipoyl dehydrogenase: lpdA.

Reaction sequence 2
Step 1: Octanoyl-[acp] => [Lipoyl-carrier protein E2]-N6-octanoyl-L-lysine. Octanoyl-[acp] + Lipoyl-carrier protein E2 <=> [Lipoyl-carrier protein E2]-N6-octanoyl-L-lysine + Acyl-carrier protein (R12427, EC 2.3.1.181). Catalysed by lipoyl(octanoyl) transferase: lipB (KHQ06_16680), lipB (KHQ06_18680).
Step 2: [Lipoyl-carrier protein E2]-N6-octanoyl-L-lysine => Enzyme N6-(dihydrolipoyl)lysine. [Lipoyl-carrier protein E2]-N6-octanoyl-L-lysine + [Fe-S] cluster scaffold protein carrying a [4Fe-4S]2+ cluster + 2 S-Adenosyl-L-methionine + 2 Reduced [2Fe-2S] ferredoxin + 8 H+ <=> Enzyme N6-(dihydrolipoyl)lysine + [Fe-S] cluster scaffold protein + 2 Hydrogen sulfide + 4 Fe2+ + 2 L-Methionine + 2 5'-Deoxyadenosine + 2 Oxidized [2Fe-2S] ferredoxin (R12423, EC 2.8.1.8). Catalysed by lipoyl synthase: lipA (KHQ06_16675).
Step 3: From the substrate of step 1: Octanoyl-[acp] => [Glycine cleavage system H]-N6-octanoyl-L-lysine. Octanoyl-[acp] + Glycine cleavage system H <=> [Glycine cleavage system H]-N6-octanoyl-L-lysine + Acyl-carrier protein (R12428, EC 2.3.1.181). Catalysed by lipoyl(octanoyl) transferase: lipB.
Step 4: [Glycine cleavage system H]-N6-octanoyl-L-lysine => Dihydrolipoylprotein. [Glycine cleavage system H]-N6-octanoyl-L-lysine + [Fe-S] cluster scaffold protein carrying a [4Fe-4S]2+ cluster + 2 S-Adenosyl-L-methionine + 2 Reduced [2Fe-2S] ferredoxin + 8 H+ <=> Dihydrolipoylprotein + [Fe-S] cluster scaffold protein + 2 Hydrogen sulfide + 4 Fe2+ + 2 L-Methionine + 2 5'-Deoxyadenosine + 2 Oxidized [2Fe-2S] ferredoxin (R12424, EC 2.8.1.8). Catalysed by lipoyl synthase: lipA.

Reaction sequence 3
Step 1: Glycine + Lipoylprotein <=> [Protein]-S8-aminomethyldihydrolipoyllysine + CO2 (R03425, EC 1.4.4.2). Catalysed by glycine cleavage system P protein (glycine dehydrogenase): gcvP (KHQ06_21150).
Step 2: [Protein]-S8-aminomethyldihydrolipoyllysine + Tetrahydrofolate <=> Dihydrolipoylprotein + 5,10-Methylenetetrahydrofolate + Ammonia (R04125, EC 2.1.2.10). Catalysed by glycine cleavage system T protein (aminomethyltransferase): gcvT (KHQ06_16975).
Step 3: Dihydrolipoylprotein <=> Lipoylprotein. Dihydrolipoylprotein + NAD+ <=> Lipoylprotein + NADH + H+ (R03815, EC 1.8.1.4). Catalysed by dihydrolipoyl dehydrogenase: lpdA.
Step 4: From the substrate of step 2: Glycine + Tetrahydrofolate => Ammonia + 5,10-Methylenetetrahydrofolate. Glycine + Tetrahydrofolate + NAD+ <=> 5,10-Methylenetetrahydrofolate + Ammonia + CO2 + NADH + H+ (R01221, EC 1.4.1.27). Catalysed by glycine cleavage system P protein (glycine dehydrogenase): gcvP; dihydrolipoyl dehydrogenase: lpdA; glycine cleavage system T protein (aminomethyltransferase): gcvT; glycine cleavage system H protein: gcvH (KHQ06_21125).

Further reactions
  Links Enzyme N6-(dihydrolipoyl)lysine + 2-Methylpropanoyl-CoA and [Dihydrolipoyllysine-residue (2-methylpropanoyl)transferase] S-(2-methylpropanoyl)dihydrolipoyllysine. 2-Methylpropanoyl-CoA + Enzyme N6-(dihydrolipoyl)lysine <=> CoA + [Dihydrolipoyllysine-residue (2-methylpropanoyl)transferase] S-(2-methylpropanoyl)dihydrolipoyllysine (R02662, EC 2.3.1.168). Catalysed by 2-oxoisovalerate dehydrogenase E2 component (dihydrolipoyl transacylase): KHQ06_00355.
  Links Enzyme N6-(dihydrolipoyl)lysine + (S)-2-Methylbutanoyl-CoA and [Dihydrolipoyllysine-residue (2-methylpropanoyl)transferase] S-(2-methylbutanoyl)dihydrolipoyllysine. (S)-2-Methylbutanoyl-CoA + Enzyme N6-(dihydrolipoyl)lysine <=> CoA + [Dihydrolipoyllysine-residue (2-methylpropanoyl)transferase] S-(2-methylbutanoyl)dihydrolipoyllysine (R03174, EC 2.3.1.168). Catalysed by 2-oxoisovalerate dehydrogenase E2 component (dihydrolipoyl transacylase): KHQ06_00355.
  Links Enzyme N6-(dihydrolipoyl)lysine + 3-Methylbutanoyl-CoA and [Dihydrolipoyllysine-residue (2-methylpropanoyl)transferase] S-(3-methylbutanoyl)dihydrolipoyllysine. 3-Methylbutanoyl-CoA + Enzyme N6-(dihydrolipoyl)lysine <=> CoA + [Dihydrolipoyllysine-residue (2-methylpropanoyl)transferase] S-(3-methylbutanoyl)dihydrolipoyllysine (R04097, EC 2.3.1.168). Catalysed by 2-oxoisovalerate dehydrogenase E2 component (dihydrolipoyl transacylase): KHQ06_00355.
  Links Thiamin diphosphate + 3-Methyl-2-oxobutanoic acid and 2-Methyl-1-hydroxypropyl-ThPP. 3-Methyl-2-oxobutanoic acid + Thiamin diphosphate <=> 2-Methyl-1-hydroxypropyl-ThPP + CO2 (R07599, EC 1.2.4.4). Catalysed by 2-oxoisovalerate dehydrogenase E1 component subunit alpha: pdhA (KHQ06_00345); 2-oxoisovalerate dehydrogenase E1 component: KHQ06_28265.
  Links 2-Methyl-1-hydroxypropyl-ThPP + Enzyme N6-(lipoyl)lysine and Thiamin diphosphate + [Dihydrolipoyllysine-residue (2-methylpropanoyl)transferase] S-(2-methylpropanoyl)dihydrolipoyllysine. 2-Methyl-1-hydroxypropyl-ThPP + Enzyme N6-(lipoyl)lysine <=> [Dihydrolipoyllysine-residue (2-methylpropanoyl)transferase] S-(2-methylpropanoyl)dihydrolipoyllysine + Thiamin diphosphate (R07600, EC 1.2.4.4). Catalysed by 2-oxoisovalerate dehydrogenase E1 component subunit alpha: pdhA; 2-oxoisovalerate dehydrogenase E1 component: KHQ06_28265.
  Links Thiamin diphosphate + 4-Methyl-2-oxopentanoate and 3-Methyl-1-hydroxybutyl-ThPP. 4-Methyl-2-oxopentanoate + Thiamin diphosphate <=> 3-Methyl-1-hydroxybutyl-ThPP + CO2 (R07601, EC 1.2.4.4). Catalysed by 2-oxoisovalerate dehydrogenase E1 component subunit alpha: pdhA; 2-oxoisovalerate dehydrogenase E1 component: KHQ06_28265.
  Links 3-Methyl-1-hydroxybutyl-ThPP + Enzyme N6-(lipoyl)lysine and Thiamin diphosphate + [Dihydrolipoyllysine-residue (2-methylpropanoyl)transferase] S-(3-methylbutanoyl)dihydrolipoyllysine. 3-Methyl-1-hydroxybutyl-ThPP + Enzyme N6-(lipoyl)lysine <=> [Dihydrolipoyllysine-residue (2-methylpropanoyl)transferase] S-(3-methylbutanoyl)dihydrolipoyllysine + Thiamin diphosphate (R07602, EC 1.2.4.4). Catalysed by 2-oxoisovalerate dehydrogenase E1 component subunit alpha: pdhA; 2-oxoisovalerate dehydrogenase E1 component: KHQ06_28265.
  Links Thiamin diphosphate + (S)-3-Methyl-2-oxopentanoic acid and 2-Methyl-1-hydroxybutyl-ThPP. (S)-3-Methyl-2-oxopentanoic acid + Thiamin diphosphate <=> 2-Methyl-1-hydroxybutyl-ThPP + CO2 (R07603, EC 1.2.4.4). Catalysed by 2-oxoisovalerate dehydrogenase E1 component subunit alpha: pdhA; 2-oxoisovalerate dehydrogenase E1 component: KHQ06_28265.
  Links 2-Methyl-1-hydroxybutyl-ThPP + Enzyme N6-(lipoyl)lysine and Thiamin diphosphate + [Dihydrolipoyllysine-residue (2-methylpropanoyl)transferase] S-(2-methylbutanoyl)dihydrolipoyllysine. 2-Methyl-1-hydroxybutyl-ThPP + Enzyme N6-(lipoyl)lysine <=> [Dihydrolipoyllysine-residue (2-methylpropanoyl)transferase] S-(2-methylbutanoyl)dihydrolipoyllysine + Thiamin diphosphate (R07604, EC 1.2.4.4). Catalysed by 2-oxoisovalerate dehydrogenase E1 component subunit alpha: pdhA; 2-oxoisovalerate dehydrogenase E1 component: KHQ06_28265.

Name of this pathway: Lipoic acid metabolism - Nocardia tengchongensis
KEGG pathway ntc00785
Class: Metabolism > Metabolism of cofactors and vitamins

Modules complete in this genome
  Glycine cleavage system (M00621)
  Pyruvate oxidation, pyruvate => acetyl-CoA (M00307)
  Lipoic acid biosynthesis, plants and bacteria, octanoyl-ACP => dihydrolipoyl-E2/H (M00881)
